Oxidative phosphorylation in Flavimobilis marinus

Class: Energy metabolism. Proteins placed by automatic annotation (unreviewed entries).

Member: cytochrome-c oxidase (EC 7.1.1.9). Genes: SAMN04488035_1465 (A0A1I2FQF9)
  4 Fe(II)-[cytochrome c] + O2 + 8 H(+)(in) = 4 Fe(III)-[cytochrome c] + 2 H2O + 4 H(+)(out) [RHEA:11436]
